Pathway: Inositol phosphate metabolism - Halomicrobium sp. LC1Hm
KEGG pathway hall00562
Organism: Halomicrobium sp. LC1Hm (Prokaryotes > Archaea > Methanobacteriota > Halomicrobium)
Derived from the reference map by orthology, which does not show that the pathway is active here.
Class: Metabolism > Carbohydrate metabolism

Reactions
* 1D-myo-Inositol 3-phosphate => myo-Inositol. 1D-myo-Inositol 3-phosphate + H2O <=> myo-Inositol + Orthophosphate (R01187, EC 3.1.3.25). Catalysed by myo-inositol-1(or 4)-monophosphatase: suhB2 (LC1Hm_2642), suhB (LC1Hm_1603).
* Inositol 1-phosphate => myo-Inositol. Inositol 1-phosphate + H2O <=> myo-Inositol + Orthophosphate (R01185, EC 3.1.3.25). Catalysed by myo-inositol-1(or 4)-monophosphatase: suhB2, suhB.
* 2,4,6/3,5-Pentahydroxycyclohexanone <=> 3D-3,5/4-Trihydroxycyclohexane-1,2-dione. 2,4,6/3,5-Pentahydroxycyclohexanone <=> 3D-3,5/4-Trihydroxycyclohexane-1,2-dione + H2O (R02782, EC 4.2.1.44). Catalysed by inosose dehydratase: iolE3 (LC1Hm_2850).
* 3-Oxopropanoate => Acetyl-CoA. 3-Oxopropanoate + CoA + NAD+ <=> Acetyl-CoA + CO2 + NADH + H+ (R00705, EC 1.2.1.18, 1.2.1.27). Catalysed by malonate-semialdehyde dehydrogenase (acetylating) / methylmalonate-semialdehyde dehydrogenase: mmsA (LC1Hm_2854).
* 3-Oxopropanoate => Acetyl-CoA. 3-Oxopropanoate + CoA + NADP+ <=> Acetyl-CoA + CO2 + NADPH + H+ (R00706, EC 1.2.1.18). Catalysed by malonate-semialdehyde dehydrogenase (acetylating) / methylmalonate-semialdehyde dehydrogenase: mmsA.
* Glycerone phosphate => D-Glyceraldehyde 3-phosphate. D-Glyceraldehyde 3-phosphate <=> Glycerone phosphate (R01015, EC 5.3.1.1). Catalysed by triosephosphate isomerase (TIM): tpiA (LC1Hm_1729).
* myo-Inositol 4-phosphate => myo-Inositol. myo-Inositol 4-phosphate + H2O <=> myo-Inositol + Orthophosphate (R01186, EC 3.1.3.25). Catalysed by myo-inositol-1(or 4)-monophosphatase: suhB2, suhB.
